A KEGG organism pathway
Organism: Trachypithecus francoisi (Francois's langur) (Eukaryotes > Animals > Mammals > Primates)
The steps and any description are KEGG's general ones. This genome's genes are matched to them by orthology.

Interactions and regulation (reference wiring, genes placed by orthology)
- NFS1 activates MPST/TST.
- MPST/TST activates MOCS3.
- CTU1 activates CTU2.
- NFS1 activates MOCS3.
- URM1 activates MOCS3.
- MOCS2 binds MOCS3.

Genes
- MPST (117095974): 3-mercaptopyruvate sulfurtransferase isoform X1 [K01011; EC 2.8.1.1, 2.8.1.2]
- TST (117095975): thiosulfate sulfurtransferase [K01011; EC 2.8.1.1, 2.8.1.2]
- MOCS2 (117065106): molybdopterin synthase catalytic subunit [K03635; EC 2.8.1.12]
- NFS1 (117068711): cysteine desulfurase, mitochondrial isoform X1 [K04487; EC 2.8.1.7]
- MOCS3 (117068929): adenylyltransferase and sulfurtransferase MOCS3 [K11996; EC 2.7.7.80, 2.8.1.11]
- URM1 (117072404): ubiquitin related modifier 1 [K12161]
- CTU1 (117091666): cytoplasmic tRNA 2-thiolation protein 1 [K14168; EC 2.7.7.-]
- CTU2 (117088209): cytoplasmic tRNA 2-thiolation protein 2 [K14169]

Name of this pathway: Sulfur relay system - Trachypithecus francoisi (Francois's langur)
KEGG pathway tfn04122
Class: Genetic Information Processing > Folding, sorting and degradation
